One subsystem of EMBL GEMs Chlamydia ibidis 10 1398 6, a genome-scale metabolic model of Chlamydia ibidis 10 1398 6: 3 reactions.
The model file names no subsystems; reactions are grouped by the subsystem or pathway that their identifiers have in BiGG, VMH, KEGG or MetaCyc, so a group may be only a fragment of its pathway.

1. Benzoate transport via diffusion (extracellular to periplasm)
   Benzoate [extracellular space] <-> Benzoate [periplasm]

2. KDO(2)-lipid IV A transport via vector (periplasm to extracellular)
   KDO(2)-lipid IV(A) [periplasm] -> KDO(2)-lipid IV(A) [extracellular space]

3. Protoheme transport irreversible out via diffusion (periplasm to extracellular)
   Protoheme [periplasm] -> Protoheme [extracellular space]

Subsystem: Transport, Outer Membrane